MapMan bin: Protein biosynthesis > organelle machinery > mitochondrial ribosome
Species: Oryza sativa ssp. japonica
Database: MapMan bin assignment (PLAZA 5.0)
Identifier: 17.7.1
Parent bin: Protein biosynthesis > organelle machinery
Child terms with annotated genes: Protein biosynthesis > organelle machinery > mitochondrial ribosome > large ribosomal subunit proteome (39); Protein biosynthesis > organelle machinery > mitochondrial ribosome > small ribosomal subunit proteome (17); Protein biosynthesis > organelle machinery > mitochondrial ribosome > mitochondrial ribosome-associated proteins (3)

Protein biosynthesis > organelle machinery > mitochondrial ribosome > large ribosomal subunit proteome (39):
- LOC4339552 (uncharacterized LOC4339552)
- LOC4328671 (large ribosomal subunit protein bL19c)
- LOC4345238 (uncharacterized LOC4345238)
- LOC9271228 (uncharacterized LOC9271228)
- LOC4334016 (uncharacterized LOC4334016)
- LOC4339400 (uncharacterized LOC4339400)
- LOC4327104 (large ribosomal subunit protein uL3m)
- LOC4337653 (large ribosomal subunit protein uL10c)
- LOC4352797 (large ribosomal subunit protein uL14mz)
- LOC4350797 (uncharacterized LOC4350797)
- LOC9268261 (uncharacterized LOC9268261)
- LOC4327720 (uncharacterized LOC4327720)
- LOC4339580 (large ribosomal subunit protein bL21m)
- LOC9269245 (large ribosomal subunit protein uL6m)
- LOC4324162 (uncharacterized LOC4324162)
- LOC4344476 (uncharacterized LOC4344476)
- LOC4338199 (uncharacterized LOC4338199)
- LOC4339018 (uncharacterized LOC4339018)
- LOC107276303 (uncharacterized LOC107276303)
- LOC4349726 (uncharacterized LOC4349726)
- LOC4345523 (uncharacterized LOC4345523)
- LOC4351443 (uncharacterized LOC4351443)
- LOC4328635 (uncharacterized LOC4328635)
- LOC4334544 (uncharacterized LOC4334544)
- Os05g0513500
- LOC4339986 (uncharacterized LOC4339986)
- LOC4343516 (large ribosomal subunit protein bL28m)
- LOC4343020 (uncharacterized LOC4343020)
- LOC4327382 (uncharacterized LOC4327382)
- LOC4333960 (large ribosomal subunit protein uL6m)
- LOC4339398 (uncharacterized LOC4339398)
- LOC4332466 (large ribosomal subunit protein uL10c)
- LOC4343966 (uncharacterized LOC4343966)
- Os03g0388366
- LOC4326653 (uncharacterized LOC4326653)
- LOC4333798 (uncharacterized LOC4333798)
- LOC4335476 (uncharacterized LOC4335476)
- LOC4340949 (uncharacterized LOC4340949)
- LOC4348843 (large ribosomal subunit protein uL11m)

Protein biosynthesis > organelle machinery > mitochondrial ribosome > small ribosomal subunit proteome (17):
Os12g0524750, LOC4333848, LOC4349032, LOC4324645, LOC4344162, LOC4347467, LOC107276588, LOC4345370, LOC107276589, LOC4328558, LOC107276497, LOC4332994, LOC4352353, LOC4331046, LOC4327989, LOC4346044, LOC4344547

Protein biosynthesis > organelle machinery > mitochondrial ribosome > mitochondrial ribosome-associated proteins (3):
LOC4324129 LOC4343842 LOC4350437
